# Glycerophospholipid metabolism - Bradyrhizobium septentrionale
KEGG pathway bsep00564
Organism: Bradyrhizobium septentrionale (Prokaryotes > Bacteria > Alphaproteobacteria > Bradyrhizobium)
Projected from a reference pathway through KEGG orthologs, so not all of it need apply to this organism.
Class: Metabolism > Lipid metabolism

Reactions:
* 1,2-Diacyl-sn-glycerol => Phosphatidate. ATP + 1,2-Diacyl-sn-glycerol <=> ADP + Phosphatidate (R02240, EC 2.7.1.107). Catalysed by diacylglycerol kinase (ATP): HAP48_0034035.
* Phosphatidylcholine => Choline phosphate + 1,2-Diacyl-sn-glycerol. Phosphatidylcholine + H2O <=> 1,2-Diacyl-sn-glycerol + Choline phosphate (R01312, EC 3.1.4.3). Catalysed by phospholipase C: HAP48_0042175.
* sn-Glycerol 3-phosphate <=> Glycerone phosphate. sn-Glycerol 3-phosphate + NAD+ <=> Glycerone phosphate + NADH + H+ (R00842, EC 1.1.1.94). Catalysed by glycerol-3-phosphate dehydrogenase (NAD(P)+): HAP48_0014910.
* 1-Acyl-sn-glycerol 3-phosphate => Phosphatidate. Phosphatidate + CoA <=> 1-Acyl-sn-glycerol 3-phosphate + Acyl-CoA (R02241, EC 2.3.1.51). Catalysed by 1-acyl-sn-glycerol-3-phosphate acyltransferase: HAP48_0010150.
* sn-Glycerol 3-phosphate <=> Glycerone phosphate. sn-Glycerol 3-phosphate + NADP+ <=> Glycerone phosphate + NADPH + H+ (R00844, EC 1.1.1.94). Catalysed by glycerol-3-phosphate dehydrogenase (NAD(P)+): HAP48_0014910.
* sn-Glycerol 3-phosphate <=> Glycerone phosphate. sn-Glycerol 3-phosphate + FAD <=> Glycerone phosphate + FADH2 (R00848, EC 1.1.5.3). Catalysed by glycerol-3-phosphate dehydrogenase: glpD (HAP48_0007040), HAP48_0009240.
* sn-Glycerol 3-phosphate => 1-Acyl-sn-glycerol 3-phosphate. Acyl phosphate + sn-Glycerol 3-phosphate <=> 1-Acyl-sn-glycerol 3-phosphate + Orthophosphate (R12241, EC 2.3.1.275). Catalysed by acyl phosphate:glycerol-3-phosphate acyltransferase: plsY (HAP48_0010535), HAP48_0024885, HAP48_0027145, plsY (HAP48_0041855).
* Phosphatidylethanolamine => Ethanolamine phosphate + 1,2-Diacyl-sn-glycerol. Phosphatidylethanolamine + H2O <=> 1,2-Diacyl-sn-glycerol + Ethanolamine phosphate (R02052, EC 3.1.4.3). Catalysed by phospholipase C: HAP48_0042175.
* Phosphatidylglycerol => 1,2-Diacyl-sn-glycerol + 1,2-Diacyl-sn-glycerol. Phosphatidylglycerol + H2O <=> 1,2-Diacyl-sn-glycerol + sn-Glycerol 3-phosphate (R02027, EC 3.1.4.3). Catalysed by phospholipase C: HAP48_0042175.

Modules complete in this genome:
* Phosphatidylcholine (PC) biosynthesis, PE => PC (M00091)
* Phosphatidylethanolamine (PE) biosynthesis, PA => PS => PE (M00093)
